# RNA processing > pre-mRNA splicing > U2-type-intron-specific major spliceosome > U2 small nuclear ribonucleoprotein particle (snRNP) > splicing factor 3B complex > component SF3B6

Organism: Erigeron canadensis
Source: MapMan bin assignment (PLAZA 5.0)

Genes assigned to this bin (1):
- ECA238G3020

Identifier: 16.2.1.2.4.6
Parent bin: RNA processing > pre-mRNA splicing > U2-type-intron-specific major spliceosome > U2 small nuclear ribonucleoprotein particle (snRNP) > splicing factor 3B complex
